Organism: Methanococcus maripaludis S2, genome GCF_000011585.1 (Euryarchaeota); 10 of 14 orthologous groups of one pathway present.

- GlnS, Glutamyl-tRNA synthetase (COG0008; EC 6.1.1.17): MMP_RS05230 (WP_011170955.1, 555 aa)
- HemA, Glutamyl-tRNA reductase (COG0373; EC 1.2.1.70): MMP_RS00500 (WP_011170032.1, 382 aa)
- HemL, Glutamate-1-semialdehyde aminotransferase (COG0001; EC 5.4.3.8): MMP_RS01230 (WP_011170168.1, 427 aa)
- HemB, Delta-aminolevulinic acid dehydratase (porphobilinogen synthase) (COG0113; EC 4.2.1.24): MMP_RS06470 (WP_011171202.1, 322 aa)
- HemC, Porphobilinogen deaminase (COG0181; EC 2.5.1.61): MMP_RS04535 (WP_011170816.1, 304 aa)
- HemD, Uroporphyrinogen-III synthase (COG1587; EC 4.2.1.75): MMP_RS02105 (WP_011170338.1, 244 aa)
- HemE, Uroporphyrinogen-III decarboxylase (COG0407; EC 4.1.1.37): MMP_RS04320 (WP_011170774.1, 363 aa), MMP_RS04325 (WP_011170775.1, 342 aa), MMP_RS04340 (WP_011170778.1, 287 aa), MMP_RS05935 (WP_011171094.1, 352 aa)
- FldA, Protoporphyrinogen IX dehydrogenase (menaquionone) (COG0716; EC 1.3.5.3): MMP_RS02300 (WP_011170377.1, 164 aa), MMP_RS04195 (WP_048064077.1, 178 aa)
- HemY, Protoporphyrinogen IX oxidase (COG1232; EC 1.3.3.4): MMP_RS04000 (WP_011170712.1, 472 aa)
- CysG2, Siroheme synthase (precorrin-2 oxidase/ferrochelatase domain) (COG1648; EC 1.3.1.76): MMP_RS00505 (WP_011170033.1, 201 aa)
Not found in this genome: HemF (COG0408), HemN (COG0635), HemJ (COG1981), HemH (COG0276)

Pathway or system: Heme biosynthesis.
